TRNA-queuosine biosynthesis in Flavobacterium bizetiae

Class: tRNA modification. Proteins placed by automatic annotation (unreviewed entries).

Member: tRNA-guanosine(34) preQ1 transglycosylase (EC 2.4.2.29). Genes: tgt (FLA105534_02606, A0A6N3IWH8)
  7-aminomethyl-7-carbaguanine + guanosine(34) in tRNA = 7-aminomethyl-7-carbaguanosine(34) in tRNA + guanine [RHEA:24104]
Member: S-adenosylmethionine:tRNA ribosyltransferase-isomerase (EC 2.4.99.17). Genes: queA (FLA105534_02888, A0A6J4GL65)
  7-aminomethyl-7-carbaguanosine(34) in tRNA + S-adenosyl-L-methionine = epoxyqueuosine(34) in tRNA + adenine + L-methionine + 2 H(+) [RHEA:32155]
Member: epoxyqueuosine reductase (EC 1.17.99.6). Genes: queG (FLA105534_00392, A0A6J4GAE1)
  epoxyqueuosine(34) in tRNA + AH2 = queuosine(34) in tRNA + A + H2O [RHEA:32159]
